MapMan bin: Vesicle trafficking > Golgi-ER retrograde trafficking
Species: Micromonas commoda
Database: MapMan bin assignment (PLAZA 5.0)
Identifier: 22.2
Parent bin: Vesicle trafficking
Child terms with annotated genes: Vesicle trafficking > Golgi-ER retrograde trafficking > Coat protein I (COPI) coatomer machinery (8); Vesicle trafficking > Golgi-ER retrograde trafficking > protein cargo receptor activities (3); Vesicle trafficking > Golgi-ER retrograde trafficking > vesicle tethering (9)

Vesicle trafficking > Golgi-ER retrograde trafficking > Coat protein I (COPI) coatomer machinery (8):
MCO01G312 MCO01G333 MCO01G334 MCO07G001 MCO07G642 MCO11G236 MCO13G132 MCO15G059

Vesicle trafficking > Golgi-ER retrograde trafficking > protein cargo receptor activities (3):
- MCO01G160
- MCO12G021
- MCO14G077

Vesicle trafficking > Golgi-ER retrograde trafficking > vesicle tethering (9):
MCO12G150, MCO04G241, MCO01G230, MCO03G158, MCO15G367, MCO16G457, MCO08G047, MCO09G360, MCO07G105
